DTMP biosynthesis via salvage pathway in Vreelandella populi

Class: Pyrimidine metabolism. Proteins placed by automatic annotation (unreviewed entries).

Sub-pathway: dTMP from thymine
Step 1 of 2: thymidine phosphorylase (EC 2.4.2.4); pyrimidine-nucleoside phosphorylase (EC 2.4.2.2). Genes: deoA (ELY37_10130, A0A3S0WP57)
  thymidine + phosphate = 2-deoxy-alpha-D-ribose 1-phosphate + thymine [RHEA:16037]
